# Zfp606
Organism: Mus musculus (translated from human by orthology)
Evidence: text mining, prediction, high-throughput screens or automatic expansion of pathway diagrams; not curated as such by hand
Identifier: Q7TSV0

Text-mined or predicted regulation:
- Transcription factors without a cited paper, each regulates transcription of Zfp606: E2f4, Egr1, Ets1, Hnf4a, Tfap2c [PAZAR, DoRothEA confidence D]